Pentose phosphate pathway in Syntrophorhabdus aromaticivorans UI
Subsystem of EMBL GEMs Syntrophorhabdus aromaticivorans UI, a genome-scale metabolic model of Syntrophorhabdus aromaticivorans UI. It holds 6 reactions and 5 genes.
The model file names no subsystems; reactions are grouped by the subsystem or pathway that their identifiers have in BiGG, VMH, KEGG or MetaCyc, so a group may be only a fragment of its pathway.

1. Phosphogluconate dehydrogenase, EC 1.1.1.44
   6-Phospho-D-gluconate + NADP+ -> CO2 + NADPH + D-Ribulose 5-phosphate  (cytosol)

2. Ribulose 5-phosphate 3-epimerase, EC 5.1.3.1
   D-Ribulose 5-phosphate <-> D-Xylulose 5-phosphate  (cytosol)
   Genes: WP_084218863.1

3. Transketolase, EC 2.2.1.1
   Alpha-D-Ribose 5-phosphate + D-Xylulose 5-phosphate <-> Glyceraldehyde 3-phosphate + Sedoheptulose 7-phosphate  (cytosol)
   Genes: WP_051409123.1

4. Transaldolase, EC 2.2.1.2
   Glyceraldehyde 3-phosphate + Sedoheptulose 7-phosphate <-> D-Erythrose 4-phosphate + D-Fructose 6-phosphate  (cytosol)
   Genes: WP_028893510.1 or WP_028893580.1

5. Transketolase, EC 2.2.1.1
   D-Erythrose 4-phosphate + D-Xylulose 5-phosphate <-> D-Fructose 6-phosphate + Glyceraldehyde 3-phosphate  (cytosol)
   Genes: WP_051409123.1

6. Ribose-5-phosphate isomerase, EC 5.3.1.6
   Alpha-D-Ribose 5-phosphate <-> D-Ribulose 5-phosphate  (cytosol)
   Genes: WP_028894027.1

Genes: WP_084218863.1, WP_028894027.1, WP_028893510.1, WP_028893580.1, WP_051409123.1